# Cell cycle organisation > mitosis and meiosis > meiotic recombination > meiotic double strand break initiation > meiotic topoisomerase-VI complex

Organism: Micromonas commoda
Source: MapMan bin assignment (PLAZA 5.0)

Cell cycle organisation > mitosis and meiosis > meiotic recombination > meiotic double strand break initiation > meiotic topoisomerase-VI complex > accessory component MIDGET (1):
MCO04G384

Cell cycle organisation > mitosis and meiosis > meiotic recombination > meiotic double strand break initiation > meiotic topoisomerase-VI complex > accessory component RHL1 (1):
MCO12G143

Identifier: 13.3.5.2.1
Parent bin: Cell cycle organisation > mitosis and meiosis > meiotic recombination > meiotic double strand break initiation
Child terms with annotated genes: Cell cycle organisation > mitosis and meiosis > meiotic recombination > meiotic double strand break initiation > meiotic topoisomerase-VI complex > accessory component MIDGET (1); Cell cycle organisation > mitosis and meiosis > meiotic recombination > meiotic double strand break initiation > meiotic topoisomerase-VI complex > accessory component RHL1 (1)
